Lipoate biosynthesis in Halomicronema hongdechloris C2206

Genome GCF_002075285.3 (Cyanobacteriota); 3 of 3 orthologous groups present.

- LipA, Lipoate synthase (COG0320; EC 2.8.1.8): XM38_RS14780 (WP_088430257.1, 289 aa), XM38_RS22630 (WP_080805552.1, 299 aa)
  [[Fe-S] cluster scaffold protein carrying a second [4Fe-4S](2+) cluster] + N(6)-octanoyl-L-lysyl-[protein] + 2 oxidized [2Fe-2S]-[ferredoxin] + 2 S-adenosyl-L-methionine + 4 H(+) = [[Fe-S] cluster scaffold protein] + N(6)-[(R)-dihydrolipoyl]-L-lysyl-[protein] + 4 Fe(3+) + 2 hydrogen sulfide + 2 5'-deoxyadenosine + 2 L-methionine + 2 reduced [2Fe-2S]-[ferredoxin]
- LipB, Lipoate-protein ligase B (COG0321; EC 2.3.1.181): XM38_RS19525 (WP_080810042.1, 220 aa)
  octanoyl-[ACP] + L-lysyl-[protein] = N(6)-octanoyl-L-lysyl-[protein] + holo-[ACP] + H(+)
- LplA, Lipoate-protein ligase A (COG0095; EC 6.3.1.20): XM38_RS17895 (WP_202978916.1, 248 aa)
  L-lysyl-[lipoyl-carrier protein] + (R)-lipoate + ATP = N(6)-[(R)-lipoyl]-L-lysyl-[lipoyl-carrier protein] + AMP + diphosphate + H(+)
